Riboflavin biosynthesis in Lactiplantibacillus fabifermentans DSM 21115

Class: Cofactor biosynthesis. Proteins placed by automatic annotation (unreviewed entries).

Sub-pathway: 2-hydroxy-3-oxobutyl phosphate from D-ribulose 5-phosphate
Step 1 of 1: 3,4-dihydroxy-2-butanone-4-phosphate synthase (EC 4.1.99.12); GTP cyclohydrolase II (EC 3.5.4.25). Genes: ribA (DY78_GL001590, A0A0R2NG08)
  D-ribulose 5-phosphate = (2S)-2-hydroxy-3-oxobutyl phosphate + formate + H(+) [RHEA:18457]
  GTP + 4 H2O = 2,5-diamino-6-hydroxy-4-(5-phosphoribosylamino)-pyrimidine + formate + 2 phosphate + 3 H(+) [RHEA:23704]

Sub-pathway: 5-amino-6-(D-ribitylamino)uracil from GTP
Step 2 of 4: diaminohydroxyphosphoribosylaminopyrimidine deaminase (EC 3.5.4.26); 5-amino-6-(5-phosphoribosylamino)uracil reductase (EC 1.1.1.193). Genes: DY78_GL001588 (A0A0R2NIP4)
  2,5-diamino-6-hydroxy-4-(5-phosphoribosylamino)-pyrimidine + H2O + H(+) = 5-amino-6-(5-phospho-D-ribosylamino)uracil + NH4(+) [RHEA:21868]
  5-amino-6-(5-phospho-D-ribitylamino)uracil + NADP(+) = 5-amino-6-(5-phospho-D-ribosylamino)uracil + NADPH + H(+) [RHEA:17845]

Sub-pathway: riboflavin from 2-hydroxy-3-oxobutyl phosphate and 5-amino-6-(D-ribitylamino)uracil
Step 1 of 2: 6,7-dimethyl-8-ribityllumazine synthase (EC 2.5.1.78). Genes: ribH (DY78_GL001591, A0A0R2NG18)
  (2S)-2-hydroxy-3-oxobutyl phosphate + 5-amino-6-(D-ribitylamino)uracil = 6,7-dimethyl-8-(1-D-ribityl)lumazine + phosphate + 2 H2O + H(+) [RHEA:26152]
